Pyridoxal 5'-phosphate salvage in Maribacter arcticus

Class: Cofactor metabolism. Proteins placed by automatic annotation (unreviewed entries).

Sub-pathway: pyridoxal 5'-phosphate from pyridoxine 5'-phosphate
Step 1 of 1: pyridoxal 5'-phosphate synthase (EC 1.4.3.5). Genes: pdxH (SAMN05660866_02178, A0A1T5CCT5)
  pyridoxine 5'-phosphate + O2 = pyridoxal 5'-phosphate + H2O2 [RHEA:15149]
  pyridoxamine 5'-phosphate + O2 + H2O = pyridoxal 5'-phosphate + H2O2 + NH4(+) [RHEA:15817]
